Organism: Bursaphelenchus xylophilus. Proteins placed by automatic annotation (unreviewed entries).

Sub-pathway: phosphatidylglycerol from CDP-diacylglycerol
Step 1 of 2: CDP-diacylglycerol--glycerol-3-phosphate 1-phosphatidyltransferase (EC 2.7.8.5). Genes: BXYJ_LOCUS12004 (A0A811LX99)
  a CDP-1,2-diacyl-sn-glycerol + sn-glycerol 3-phosphate = a 1,2-diacyl-sn-glycero-3-phospho-(1'-sn-glycero-3'-phosphate) + CMP + H(+) [RHEA:12593]

Pathway: phosphatidylglycerol biosynthesis (phospholipid metabolism) in Bursaphelenchus xylophilus.
